1940621.7 (emmamglass/ProbioticsAndWomensHealth): Biotin metabolism
Organism: Pseudomonas alloputida
7 reactions and 11 genes.
The model file names no subsystems; reactions are grouped by the subsystem or pathway that their identifiers have in BiGG, VMH, KEGG or MetaCyc, so a group may be only a fragment of its pathway.
Gene identifiers with a prefix, such as ppu:PP_0364, appear to be sequence matches in KEGG and can belong to other species.

1. Pimelyl-[Acyl-Carrier Protein] Methyl Ester Hydrolase (rxn16573_c), EC 3.1.1.85
   O-[S-(6-methoxycarbonylhexanoyl)pantetheine-4'-phosphoryl]-L-serine(1-) residue + H2O <-> 7-Hydroxy-7-oxoheptanoyl-[acyl-carrier protein] + Methanol  (cytosol)
   Genes: ppu:PP_0364 or gsu:GSU2628 or gme:Gmet_0843

2. 6-Carboxyhexanoyl-Coa:L-Alanine C-Carboxyhexanoyltransferase (Decarboxylating) (rxn02297_c), EC 2.3.1.47
   Pimeloyl-CoA + L-Alanine + H+ <-> 8-Amino-7-oxononanoate + CoA + CO2  (cytosol)
   Genes: ppu:PP_0363

3. 7,8-diaminonanoate transaminase (rxn27779_c), EC 2.6.1.62
   S-Adenosyl-L-methionine + 8-Amino-7-oxononanoate <-> S-Adenosyl-4-methylthio-2-oxobutanoate + 7-8-Diaminononanoate  (cytosol)
   Genes: ppu:PP_4984

4. 7,8-Diaminononanoate:carbon-dioxide cyclo-ligase (rxn27785_c), EC 6.3.3.3
   7-8-Diaminononanoate + ATP + CO2 -> Dethiobiotin + ADP + Phosphate + 3 H+  (cytosol)
   Genes: ppf:Pput_0392 or sgl:SG1466

5. Biotin:CoA ligase (AMP-forming) (rxn00792_c), EC 6.2.1.11, 6.3.4.10, 6.3.4.11
   BIOT + ATP -> Biotinyl-5-AMP + PPi  (cytosol)
   Genes: ppu:PP_0437

6. Biotinyl-5'-AMP:apo-[carboxylase] ligase (AMP-forming) (rxn06864_c), EC 6.3.4.10, 6.3.4.11, 6.3.4.15
   Apo-[carboxylase] + Biotinyl-5-AMP <-> AMP + 2 H+ + Holo-[carboxylase]  (cytosol)
   Genes: ppu:PP_0437

7. S-Adenosyl-L-Methionine:Malonyl-Coa O-Methyltransferase (rxn16385_c), EC 2.1.1.197
   S-Adenosyl-L-methionine + Malonyl-CoA <-> Malonyl-CoA methyl ester + S-Adenosyl-homocysteine  (cytosol)
   Genes: ppu:PP_0365 or vsc:VSVS12_02083 or agn:AFK25_08590